A KEGG organism pathway
Organism: Komagataeibacter xylinus (Prokaryotes > Bacteria > Alphaproteobacteria > Komagataeibacter)
Derived from the reference map by orthology, which does not show that the pathway is active here.

[Genes]
* H845_2888: flagellar motor protein [K02557]
* H845_2170: RNA polymerase sigma factor RpoD [K03086]

Name of this pathway: Flagellar assembly - Komagataeibacter xylinus
KEGG pathway gxl02040
Class: Cellular Processes > Cell motility
